# Candidatus Kuenenia stuttgartensis CSTR1

Carbohydrate-active enzymes of this genome, by CAZy family (locus or protein name [GenBank protein]).
Taxonomy ID: 174633
Lineage: cellular organisms; Bacteria; Pseudomonadati; PVC group; Planctomycetota; Candidatus Brocadiia; Candidatus Brocadiales; Candidatus Brocadiaceae; Candidatus Kuenenia
Glycoside Hydrolases (GH) in 21 proteins; GlycosylTransferases (GT) in 79 proteins; Carbohydrate Esterases (CE) in 3 proteins; Carbohydrate-Binding Modules (CBM) in 6 proteins

GH8
  KsCSTR_18040 [QII11183.1]
GH13
  KsCSTR_04190 (fragment) [QII09798.1]
  KsCSTR_14640 [QII10843.1]
  KsCSTR_14730 (GlgE) [QII10852.1]
  KsCSTR_14720 [QII10851.1]
GH15
  KsCSTR_03190 (CgA) [QII09698.1]
  KsCSTR_44160 [QII13795.1]
GH39
  KsCSTR_00250 [QII09404.1]
GH57
  KsCSTR_14670 [QII10846.1]
  KsCSTR_42140 [QII13593.1]
GH65
  KsCSTR_29480 (TrepP) [QII12327.1]
GH77
  KsCSTR_14650 (MalQ) [QII10844.1]
GH102
  KsCSTR_41160 (MltA) [QII13495.1]
GH133
  KsCSTR_30620 [QII12441.1]
GHnc
  KsCSTR_44340 (fragment) [QII13813.1]
  KsCSTR_44310 (fragment) [QII13810.1]
GT2
  KsCSTR_16600 [QII11039.1]
  KsCSTR_17470 (AlG) [QII11126.1]
  KsCSTR_15630 [QII10942.1]
  KsCSTR_02130 (fragment) [QII09592.1]
  KsCSTR_32420 [QII12621.1]
  KsCSTR_15560 [QII10935.1]
  KsCSTR_02100 [QII09589.1]
  KsCSTR_07520 (WaaE) [QII10131.1]
  KsCSTR_16260 [QII11005.1]
  KsCSTR_21420 (DpM) [QII11521.1]
  KsCSTR_18000 (BcsA) [QII11179.1]
  KsCSTR_15070 [QII10886.1]
  KsCSTR_11740 [QII10553.1]
  KsCSTR_33610 [QII12740.1]
  KsCSTR_32410 [QII12620.1]
  KsCSTR_15060 [QII10885.1]
  KsCSTR_34670 [QII12846.1]
  KsCSTR_47430 [QII14120.1]
  KsCSTR_39810 [QII13360.1]
  KsCSTR_35070 [QII12886.1]
  KsCSTR_34610 (CpsJ) [QII12840.1]
  KsCSTR_47380 [QII14115.1]
  KsCSTR_35080 [QII12887.1]
  KsCSTR_40680 (WaaE) [QII13447.1]
  KsCSTR_39400 [QII13319.1]
  KsCSTR_48590 (SpsQ) [QII14236.1]
GT2+GT2
  KsCSTR_02000 [QII09579.1]
GT2+GT4+GTnc
  KsCSTR_09480 [QII10327.1]
GT4
  KsCSTR_32430 [QII12622.1]
  KsCSTR_16480 (CapM) [QII11027.1]
  KsCSTR_31830 (TreT) [QII12562.1]
  KsCSTR_16430 (fragment) [QII11022.1]
  KsCSTR_16410 [QII11020.1]
  KsCSTR_15110 [QII10890.1]
  KsCSTR_16560 [QII11035.1]
  KsCSTR_16590 [QII11038.1]
  KsCSTR_16580 (MtfB) [QII11037.1]
  KsCSTR_20740 (RfaG) [QII11453.1]
  KsCSTR_39820 [QII13361.1]
  KsCSTR_35030 (CotS) [QII12882.1]
  KsCSTR_39790 [QII13358.1]
  KsCSTR_39900 [QII13369.1]
  KsCSTR_39710 [QII13350.1]
  KsCSTR_47370 [QII14114.1]
  KsCSTR_34990 [QII12878.1]
  KsCSTR_35020 [QII12881.1]
  KsCSTR_39740 [QII13353.1]
  KsCSTR_34590 [QII12838.1]
GT5
  KsCSTR_36070 (GlgA) [QII12986.1]
GT9
  KsCSTR_08710 [QII10250.1]
  KsCSTR_20500 [QII11429.1]
  KsCSTR_26700 [QII12049.1]
  KsCSTR_24100 [QII11789.1]
  KsCSTR_38940 [QII13273.1]
GT19
  KsCSTR_31890 [QII12568.1]
GT21
  KsCSTR_05000 [QII09879.1]
GT28
  KsCSTR_36900 (MurG) [QII13069.1]
GT30
  KsCSTR_39320 [QII13311.1]
GT35
  KsCSTR_31910 (GlgP) [QII12570.1]
  KsCSTR_31500 (fragment) [QII12529.1]
  KsCSTR_26430 [QII12022.1]
GT81
  KsCSTR_41720 (GpgS) [QII13551.1]
  KsCSTR_46940 (GpgS) [QII14072.1]
  KsCSTR_46950 [QII14073.1]
GT83
  KsCSTR_38020 (ArnT) [QII13181.1]
GT84+GH189+GH94
  KsCSTR_28320 [QII12211.1]
GT105
  KsCSTR_24790 [QII11859.1]
  KsCSTR_10190 [QII10398.1]
  KsCSTR_10060 [QII10384.1]
  KsCSTR_41570 [QII13536.1]
  KsCSTR_48730 [QII14250.1]
  KsCSTR_48520 [QII14229.1]
GT119
  KsCSTR_36920 (FtsW) [QII13071.1]
  KsCSTR_06040 [QII09983.1]
GT121
  KsCSTR_32400 (RfaL) [QII12619.1]
GTnc
  KsCSTR_32440 [QII12623.1]
  KsCSTR_02260 (PseG) (fragment) [QII09605.1]
CE4
  KsCSTR_34660 (NodB) [QII12845.1]
CE11
  KsCSTR_40910 (LpxC) [QII13470.1]
CE14
  KsCSTR_41680 [QII13547.1]
CBM48+GH13
  KsCSTR_14680 (TreZ) [QII10847.1]
  KsCSTR_31780 (GlgX) [QII12557.1]
  KsCSTR_14690 (GlgB) [QII10848.1]
CBM50
  KsCSTR_22310 [QII11610.1]
CBM50+CBM50
  KsCSTR_05360 [QII09915.1]
CBMnc
  KsCSTR_00670 [QII09446.1]